A KEGG organism pathway
Organism: Natronoglycomyces albus (Prokaryotes > Bacteria > Actinomycetota > Natronoglycomyces)
Projected from a reference pathway through KEGG orthologs, so not all of it need apply to this organism.

Genes:
* JQS30_04120: D-alanine--D-alanine ligase [K01921; EC 6.3.2.4]
* JQS30_16735: D-alanine--D-alanine ligase [K01921; EC 6.3.2.4]
* alr (JQS30_02360): alanine racemase [K01775; EC 5.1.1.1]
* JQS30_10645: UDP-N-acetylmuramoyl-tripeptide--D-alanyl-D-alanine ligase [K01929; EC 6.3.2.10]
* JQS30_10640: phospho-N-acetylmuramoyl-pentapeptide-transferase [K01000; EC 2.7.8.13]
* JQS30_10625: UDP-N-acetylglucosamine--N-acetylmuramyl-(pentapeptide) pyrophosphoryl-undecaprenol N-acetylglucosamine transferase [K02563; EC 2.4.1.227]
* JQS30_01150: endonuclease/exonuclease/phosphatase family protein [K18353]

The pathway described above: Vancomycin resistance - Natronoglycomyces albus
KEGG pathway nav01502
Class: Human Diseases > Drug resistance: antimicrobial
